Path2Models BMID000000140310: Glycerophospholipid metabolism
Organism: Herpetosiphon aurantiacus (strain ATCC 23779 / DSM 785)
19 reactions and 28 genes.
The model assigns no subsystems; reactions are grouped by the KEGG pathway of their KEGG reaction, so a group may be only a fragment of its pathway. Arrows are two-way because the pipeline did not curate directions.

- H(+) + CMP + 3-sn-phosphatidyl-L-serine <=> a CDP-diacylglycerol + L-serine in the intracellular. CDP-diacylglycerol:L-serine 3-phosphatidyltransferase (EC 2.7.8.8), encoded by Haur_4862 or MetaCyc_GHYA_4922_MONOMER. KEGG R01800.
- H(+) + diphosphate(3-) + a CDP-diacylglycerol <=> H(+) + a 1,2-diacylglycerol-3-phosphate + CTP(3-) in the intracellular. CTP:phosphatidate cytidyltransferase (EC 2.7.7.41), encoded by Haur_3934. KEGG R01799.
- a 1,2-diacylglycerol-3-phosphate + CoA <=> 1-acyl-sn-glycerol 3-phosphate + acyl-CoA in the intracellular. acyl-CoA:1-acyl-sn-glycerol-3-phosphate 2-O-acyltransferase (EC 2.3.1.51), encoded by Haur_1470 or Haur_3143. KEGG R02241.
- CoA + 1-acyl-sn-glycerol 3-phosphate <=> acyl-CoA + sn-glycerol 3-phosphate(2-) in the intracellular. acyl-CoA:sn-glycerol-3-phosphate 1-O-acyltransferase (EC 2.3.1.15), encoded by Haur_0855 or Haur_4413. KEGG R00851.
- H2O + sn-glycero-3-phosphoethanolamine zwitterion <=> H(+) + ethanolamine + sn-glycerol 3-phosphate(2-) in the intracellular. sn-Glycero-3-phosphoethanolamine glycerophosphohydrolase (EC 3.1.4.2, 3.1.4.46), encoded by Haur_1652. KEGG R01470.
- NH4(+) + acetaldehyde <=> ethanolamine in the intracellular. ethanolamine ammonia-lyase (acetaldehyde-forming) (EC 4.3.1.7), encoded by Haur_2259 or Haur_2260 or MetaCyc_GHYA_2288_MONOMER or MetaCyc_GHYA_2287_MONOMER. KEGG R00749.
- ethanolamine + 3-sn-phosphatidyl-L-serine <=> sn-glycero-3-phosphoethanolamine zwitterion + L-serine in the intracellular. L-1-phosphatidylethanolamine:L-serine phosphatidyltransferase (EC 2.7.8.29), encoded by Haur_4863. KEGG R07376.
- H(+) + 3-sn-phosphatidyl-L-serine <=> CO(2) + sn-glycero-3-phosphoethanolamine zwitterion in the intracellular. Phsophatidyl-L-serine carboxy-lyase (EC 4.1.1.65), encoded by Haur_4863 or MetaCyc_GHYA_4923_MONOMER. KEGG R02055.
- H(+) + NADH(2-) + glycerone phosphate <=> sn-glycerol 3-phosphate(2-) + NAD(+) in the intracellular. sn-Glycerol-3-phosphate:NAD+ 2-oxidoreductase (EC 1.1.1.261, 1.1.1.8, 1.1.1.94), encoded by Haur_3883. KEGG R00842.
- H(+) + NADPH + glycerone phosphate <=> NADP(+) + sn-glycerol 3-phosphate(2-) in the intracellular. sn-Glycerol-3-phosphate:NADP+ 2-oxidoreductase (EC 1.1.1.261, 1.1.1.94), encoded by Haur_3883 or MetaCyc_GHYA_3925_MONOMER. KEGG R00844.
- H(+) + sn-glycerol 3-phosphate(2-) + FAD <=> H(+) + FADH2 + glycerone phosphate in the intracellular. sn-Glycerol-3-phosphate:(acceptor) 2-oxidoreductase (EC 1.1.5.3, 1.1.99.5), encoded by Haur_0359 or Haur_2622 or Haur_3389 or Haur_4561. KEGG R00848.
- H2O + L-alpha-glycerophosphocholine <=> H(+) + sn-glycerol 3-phosphate(2-) + choline in the intracellular. sn-Glycero-3-phosphocholine glycerophosphohydrolase (EC 3.1.4.2, 3.1.4.46), encoded by Haur_1652. KEGG R01030.
- H(+) + CMP + 3-(3-sn-phosphatidyl)-sn-glycerol 1-phosphate <=> a CDP-diacylglycerol + sn-glycerol 3-phosphate(2-) in the intracellular. CDP-diacylglycerol:sn-glycerol-3-phosphate 3-phosphatidyltransferase (EC 2.7.8.5), encoded by Haur_4412 or Haur_4806 or MetaCyc_GHYA_4467_MONOMER. KEGG R01801.
- H(+) + CMP + a cardiolipin <=> a CDP-diacylglycerol + sn-glycerol 3-phosphate(2-) in the intracellular. CDP-diacylglycerol:phosphatidylglycerol 3-phosphatidyltransferase (EC 2.7.8.-, 2.7.8.5), encoded by Haur_0388 or Haur_4229. KEGG R02030.
- alditol + a cardiolipin <=> 2 sn-glycerol 3-phosphate(2-) in the intracellular. R07390 (EC 2.7.8.-), encoded by Haur_0388 or Haur_4229. KEGG R07390.
- H(+) + a 1,2-diacylglycerol-3-phosphate + ADP <=> ATP + 1,2-diacyl-sn-glycerol in the intracellular. ATP:1,2-diacylglycerol 3-phosphotransferase (EC 2.7.1.107), encoded by Haur_2663 or MetaCyc_GHYA_2693_MONOMER. KEGG R02240.
- 1,2-diacyl-sn-glycerol + phosphate <=> a 1,2-diacylglycerol-3-phosphate + H2O in the intracellular. 1,2-diacyl-sn-glycerol 3-phosphate phosphohydrolase (EC 3.1.3.4, 3.1.3.81), encoded by Haur_2663. KEGG R02239.
- H(+) + a 1,2-diacylglycerol-3-phosphate + CDP <=> 1,2-diacyl-sn-glycerol + CTP(3-) in the intracellular. CTP:1,2-diacyl-sn-glycerol 3-phosphotransferase (EC 2.7.1.174), encoded by Haur_2663. KEGG R09944.
- H2O + 2-acylglycerophosphocholine <=> H(+) + L-alpha-glycerophosphocholine + fatty acid anion in the intracellular. R02744 (EC 3.1.1.5), encoded by MetaCyc_GHYA_1219_MONOMER. KEGG R02744, R02747.

Genes: Haur_4862, MetaCyc_GHYA_4922_MONOMER, Haur_1470, Haur_3143, Haur_0855, Haur_4413, Haur_2663, MetaCyc_GHYA_2693_MONOMER, Haur_1652, Haur_3883, MetaCyc_GHYA_3925_MONOMER, Haur_0359, Haur_2622, Haur_3389, Haur_4561, Haur_2259, Haur_2260, MetaCyc_GHYA_2288_MONOMER, MetaCyc_GHYA_2287_MONOMER, Haur_3934, Haur_4863, MetaCyc_GHYA_4923_MONOMER, Haur_4412, Haur_4806, MetaCyc_GHYA_4467_MONOMER, Haur_0388, Haur_4229, MetaCyc_GHYA_1219_MONOMER